Phenylalanine metabolism in [Clostridiaceae] bacterium CIM:MAG 755 / [Clostridium] sp. CAG:230 (metagenomic species pangenome msp_0542)
Subsystem of Gut microbiome atlas model msp_0542, a genome-scale metabolic model of [Clostridiaceae] bacterium CIM:MAG 755 / [Clostridium] sp. CAG:230 (metagenomic species pangenome msp_0542). It holds 9 reactions.
The model file names no subsystems; reactions are grouped by the subsystem or pathway that their identifiers have in BiGG, VMH, KEGG or MetaCyc, so a group may be only a fragment of its pathway.

1. acetaldehyde:NAD+ oxidoreductase (CoA-acetylating) (rxn00171), EC 1.2.1.10
   NAD + CoA + Acetaldehyde => NADH + Acetyl-CoA + H+  (cytosol)

2. L-Phenylalanine:2-oxoglutarate aminotransferase (rxn00493), EC 2.6.1.1, 2.6.1.1, 2.6.1.9, 2.6.1.5, 2.6.1.57, 2.6.1.58, 2.6.1.9
   2-Oxoglutarate + L-Phenylalanine <=> L-Glutamate + Phenylpyruvate  (cytosol)

3. 4-hydroxy-2-oxopentanoate pyruvate-lyase (rxn00540), EC 4.1.3.39
   Pyruvate + Acetaldehyde <=> 4-Hydroxy-2-oxovalerate  (cytosol)

4. Succinyl-CoA:acetyl-CoA C-acyltransferase (rxn00598), EC 2.3.1.16, 2.3.1.174
   CoA + 3-Oxoadipyl-CoA => Acetyl-CoA + Succinyl-CoA  (cytosol)

5. Phenylpyruvate keto-enol-isomerase (rxn01004), EC 5.3.2.1
   enol-Phenylpyruvate => Phenylpyruvate  (cytosol)

6. S-Adenosyl-L-methionine:caffeoyl-CoA 3-O-methyltransferase (rxn01426), EC 2.1.1.104
   S-Adenosyl-L-methionine + Caffeoyl-CoA => S-Adenosyl-homocysteine + H+ + Feruloyl-CoA  (cytosol)

7. 2-phenylacetamide amidohydrolase (rxn01843), EC 3.5.1.4
   H2O + H+ + 2-Phenylacetamide <=> NH3 + PACT  (cytosol)

8. Phenylacetate:CoA ligase (rxn01842), EC 6.2.1.30
   ATP + CoA + PACT => PPi + AMP + Phenylacetyl-CoA  (cytosol)

9. (S)-3-hydroxyacyl-CoA:NAD+ oxidoreductase (rxn04750), EC 1.1.1.35
   NADH + H+ + 3-Oxoadipyl-CoA => NAD + (3S)-3-Hydroxyadipyl-CoA  (cytosol)